Organism: Nocardia mexicana. Proteins placed by automatic annotation (unreviewed entries).

Sub-pathway: CDP-diacylglycerol from sn-glycerol 3-phosphate
Step 3 of 3: phosphatidate cytidylyltransferase (EC 2.7.7.41). Genes: DFR68_107117 (A0A370GZS7)
  a 1,2-diacyl-sn-glycero-3-phosphate + CTP + H(+) = a CDP-1,2-diacyl-sn-glycerol + diphosphate [RHEA:16229]

Pathway: CDP-diacylglycerol biosynthesis (phospholipid metabolism) in Nocardia mexicana.
